# Predicted complex EBF2-EBF3-PADI6
Organism: Homo sapiens
Complex Portal accession: CPX-18429

Components:
PADI6 (Inactive protein-arginine deiminase type-6, UniProt Q6TGC4)
EBF3 (Transcription factor COE3, UniProt Q9H4W6)
EBF2 (Transcription factor COE2, UniProt Q9HAK2)

hu.MAP: huMAP3_11186.1
Evidence: machine learning method evidence used in automatic assertion (ECO:0008004)